16bestgem Nannochloropsis gaditana: L-methionine salvage from L-homocysteine
Organism: Microchloropsis gaditana
3 reactions and 4 genes.

1. Trimethylaminoacetate:L-homosysteine S-methyltransferase
   L-homocysteine + glycine betaine => L-methionine + N,N-dimethylglycine  (cytosol)
   Genes: Naga_100017g12

2. methionine synthase
   a 5-methyltetrahydrofolate + L-homocysteine => L-methionine + a tetrahydrofolate  (cytosol)
   Genes: (Naga_100122g16) or (Naga_100011g54) or (Naga_100793g2)

3. homocysteine s-methyltransferase
   S-methyl-L-methionine + L-homocysteine => H+ + 2 L-methionine  (cytosol)
   Genes: Naga_100017g12

Genes: Naga_100017g12, Naga_100122g16, Naga_100011g54, Naga_100793g2